A KEGG organism pathway
Organism: Haloarcula sp. JP-L23 (Prokaryotes > Archaea > Methanobacteriota > Haloarcula)
The steps and any description are KEGG's general ones. This genome's genes are matched to them by orthology.

Genes:
G9465_10040: long-chain fatty acid--CoA ligase [K01897; EC 6.2.1.3]
mvk (G9465_13465): mevalonate kinase [K00869; EC 2.7.1.36]
G9465_06550: alanine--glyoxylate aminotransferase family protein [K00830; EC 2.6.1.44, 2.6.1.45, 2.6.1.51]
icd (G9465_17020): isocitrate dehydrogenase (NADP(+)) [K00031; EC 1.1.1.42]
G9465_11770: superoxide dismutase [K04564; EC 1.15.1.1]

The pathway described above: Peroxisome - Haloarcula sp. JP-L23
KEGG pathway halj04146
Class: Cellular Processes > Transport and catabolism
